One subsystem of AGORA2 Lachnospiraceae nov ERR1203950, a genome-scale metabolic model of Lachnospiraceae nov ERR1203950, version 2.01: 10 reactions and 13 genes.
Reactions are grouped by the subsystem they have in other AGORA2 strains.

1. 3-deoxy-D-arabino-heptulosonate 7-phosphate synthetase, EC 4.1.2.15
   D-Erythrose 4-phosphate + H2O + Phosphoenolpyruvate -> 2-Dehydro-3-deoxy-D-arabino-heptonate 7-phosphate + phosphate  (cytoplasm)
   Genes: (ERR1203950.contigs.RAST.CDS.2359 or ERR1203950.contigs.RAST.CDS.1187) and unknown genes

2. 3-dehydroquinate synthase, EC 4.2.3.4
   2-Dehydro-3-deoxy-D-arabino-heptonate 7-phosphate -> 3-Dehydroquinate + phosphate  (cytoplasm)
   Genes: ERR1203950.contigs.RAST.CDS.2851

3. 3-dehydroquinate dehydratase, irreversible, EC 4.2.1.10
   3-Dehydroquinate -> 3-Dehydroshikimate + H2O  (cytoplasm)
   Genes: ERR1203950.contigs.RAST.CDS.444

4. shikimate dehydrogenase, EC 1.1.1.25
   3-Dehydroshikimate + H+ + NADPH <-> NADP+ + Shikimate  (cytoplasm)
   Genes: ERR1203950.contigs.RAST.CDS.447 or ERR1203950.contigs.RAST.CDS.443

5. shikimate kinase, EC 2.7.1.71
   ATP + Shikimate -> ADP + H+ + Shikimate 5-phosphate  (cytoplasm)
   Genes: ERR1203950.contigs.RAST.CDS.1076 or ERR1203950.contigs.RAST.CDS.451

6. 3-phosphoshikimate 1-carboxyvinyltransferase, EC 2.5.1.19
   Phosphoenolpyruvate + Shikimate 5-phosphate <-> 5-O-(1-Carboxyvinyl)-3-phosphoshikimate + phosphate  (cytoplasm)
   Genes: ERR1203950.contigs.RAST.CDS.2997

7. chorismate synthase, EC 4.2.3.5
   5-O-(1-Carboxyvinyl)-3-phosphoshikimate -> chorismate + phosphate  (cytoplasm)
   Genes: ERR1203950.contigs.RAST.CDS.1774

8. L-arogenate:2-oxoglutarate aminotransferase, EC 2.6.1.57
   L-Arogenate + Oxaloacetate <-> L-aspartate + Prephenate  (cytoplasm)
   Genes: ERR1203950.contigs.RAST.CDS.2395

9. prephenate dehydratase, EC 4.2.1.51
   H+ + Prephenate -> CO2 + H2O + keto-phenylpyruvate  (cytoplasm)
   Genes: ERR1203950.contigs.RAST.CDS.2614

10. Phenylalanine Transaminase, EC 2.6.1.1, 2.6.1.42, 2.6.1.5, 2.6.1.57, 2.6.1.58, 2.6.1.9
   2-Oxoglutarate + L-phenylalanine <-> L-glutamate + keto-phenylpyruvate  (cytoplasm)
   Genes: ERR1203950.contigs.RAST.CDS.2395 or (ERR1203950.contigs.RAST.CDS.2462 and unknown gene)

Subsystem: Phenylalanine metabolism